Pathway: Methane metabolism - Mucilaginibacter aureus
KEGG pathway maue00680
Organism: Mucilaginibacter aureus (Prokaryotes > Bacteria > Bacteroidota > Mucilaginibacter)
The steps and any description are KEGG's general ones. This genome's genes are matched to them by orthology.
Only part of this genome's gene assignments is listed here.
Class: Metabolism > Energy metabolism

## Reactions
* Acetyl phosphate <=> Acetyl-CoA. Acetyl-CoA + Orthophosphate <=> CoA + Acetyl phosphate (R00230, EC 2.3.1.8). Catalysed by phosphate acetyltransferase: pta (ACFGVR_12740).
* Acetate <=> Acetyl-CoA. ATP + Acetate + CoA <=> AMP + Diphosphate + Acetyl-CoA (R00235, EC 6.2.1.1). Catalysed by acetyl-CoA synthetase: acs (ACFGVR_10770).
* D-Fructose 6-phosphate => D-Fructose 1,6-bisphosphate. ATP + D-Fructose 6-phosphate <=> ADP + D-Fructose 1,6-bisphosphate (R00756, EC 2.7.1.11). Catalysed by 6-phosphofructokinase 1: pfkA (ACFGVR_05975), pfkA (ACFGVR_22325).
* 3-Phosphonooxypyruvate => O-Phospho-L-serine. O-Phospho-L-serine + 2-Oxoglutarate <=> 3-Phosphonooxypyruvate + L-Glutamate (R04173, EC 2.6.1.52). Catalysed by phosphoserine aminotransferase: serC (ACFGVR_19050).
* 2-Phospho-D-glycerate <=> 3-Phospho-D-glycerate (R01518, EC 5.4.2.11). Catalysed by 2,3-bisphosphoglycerate-dependent phosphoglycerate mutase: gpmA (ACFGVR_13095).
